Glutathione metabolism in Nocardioides thalensis

Class: Sulfur metabolism. Proteins placed by automatic annotation (unreviewed entries).

Member: gamma-glutamyltransferase (EC 2.3.2.2); glutathione gamma-glutamate hydrolase (EC 3.4.19.13). Genes: HNR19_000611 (A0A853C0M7)
  an N-terminal (5-L-glutamyl)-[peptide] + an alpha-amino acid = 5-L-glutamyl amino acid + an N-terminal L-alpha-aminoacyl-[peptide] [RHEA:23904]
  an S-substituted glutathione + H2O = an S-substituted L-cysteinylglycine + L-glutamate [RHEA:59468]
  glutathione + H2O = L-cysteinylglycine + L-glutamate [RHEA:28807]
